# Izumo1
Organism: Rattus norvegicus (translated from human by orthology)
Evidence: text mining, prediction, high-throughput screens or automatic expansion of pathway diagrams; not curated as such by hand
Identifier: Q6AY06
Protein name: Izumo sperm-egg fusion protein 1

Text-mined or predicted regulation:
E2f4 regulates transcription of Izumo1 [HTRIdb, PAZAR, DoRothEA confidence D; PMID 17531812]
Transcription factors without a cited paper, each regulates transcription of Izumo1: A0A8I5ZMQ8, Egr1, Tfap2c [PAZAR, DoRothEA confidence D]; A0A8I6AE94, E2f5, Irf2 [ReMap, DoRothEA confidence D]; Ets1 [ARACNe-GTEx, PAZAR, DoRothEA confidence D]; Six5 [ENCODE-proximal, ReMap, DoRothEA confidence D]